Organism: Barnesiella viscericola DSM 18177. Proteins placed by automatic annotation (unreviewed entries).

Sub-pathway: L-glutamate 5-semialdehyde from L-glutamate
Step 1 of 2: glutamate 5-kinase (EC 2.7.2.11). Genes: proB (BARVI_08575, W0EPR3)
  L-glutamate + ATP = L-glutamyl 5-phosphate + ADP [RHEA:14877]
Step 2 of 2: glutamate-5-semialdehyde dehydrogenase (EC 1.2.1.41). Genes: proA (BARVI_08570, W0EUC6)
  L-glutamate 5-semialdehyde + phosphate + NADP(+) = L-glutamyl 5-phosphate + NADPH + H(+) [RHEA:19541]

Sub-pathway: L-proline from L-glutamate 5-semialdehyde
Step 1 of 1: pyrroline-5-carboxylate reductase (EC 1.5.1.2). Genes: proC (BARVI_09370, W0EV02)
  L-proline + NAD(+) = (S)-1-pyrroline-5-carboxylate + NADH + 2 H(+) [RHEA:14105]
  L-proline + NADP(+) = (S)-1-pyrroline-5-carboxylate + NADPH + 2 H(+) [RHEA:14109]

Pathway: L-proline biosynthesis (amino-acid biosynthesis) in Barnesiella viscericola DSM 18177.
